Organism: Staphylococcus rostri. Proteins placed by automatic annotation (unreviewed entries).

Sub-pathway: betaine from betaine aldehyde
Step 1 of 1: betaine-aldehyde dehydrogenase (EC 1.2.1.8); choline dehydrogenase (EC 1.1.99.1). Genes: betA (CD122_00450, A0A2K3YY07)
  betaine aldehyde + NAD(+) + H2O = glycine betaine + NADH + 2 H(+) [RHEA:15305]
  choline + A = betaine aldehyde + AH2 [RHEA:17433]

Pathway: betaine biosynthesis via choline pathway (amine and polyamine biosynthesis) in Staphylococcus rostri.
